A KEGG organism pathway
Organism: Limosilactobacillus panis (Prokaryotes > Bacteria > Bacilli > Limosilactobacillus)
Genes are placed on KEGG's reference pathway by orthology. The organism may not use every step.

## Reaction sequence 1
1. D-Glucose 1-phosphate => dTDP-glucose. dTTP + D-Glucose 1-phosphate <=> Diphosphate + dTDP-glucose (R02328, EC 2.7.7.24). Catalysed by glucose-1-phosphate thymidylyltransferase: rfbA (KZE55_07330).
2. dTDP-glucose => dTDP-4-oxo-6-deoxy-D-glucose. dTDP-glucose <=> dTDP-4-oxo-6-deoxy-D-glucose + H2O (R06513, EC 4.2.1.46). Catalysed by dTDP-glucose 4,6-dehydratase: rfbB (KZE55_07320).
3. dTDP-4-oxo-6-deoxy-D-glucose <=> dTDP-4-dehydro-beta-L-rhamnose (R06514, EC 5.1.3.13). Catalysed by dTDP-4-dehydrorhamnose 3,5-epimerase: rfbC (KZE55_07325).
4. dTDP-4-dehydro-beta-L-rhamnose => dTDP-L-rhamnose. dTDP-L-rhamnose + NADP+ <=> dTDP-4-dehydro-beta-L-rhamnose + NADPH + H+ (R02777, EC 1.1.1.133). Catalysed by dTDP-4-dehydrorhamnose reductase: rfbD (KZE55_07315).

## Further reactions
  UDP-N-acetyl-alpha-D-glucosamine <=> UDP-N-acetyl-D-mannosamine (R00420, EC 5.1.3.14). Catalysed by UDP-N-acetylglucosamine 2-epimerase (non-hydrolysing): wecB (KZE55_07445).
  D-Glucose 1-phosphate <=> UDP-glucose. UTP + D-Glucose 1-phosphate <=> Diphosphate + UDP-glucose (R00289, EC 2.7.7.9). Catalysed by UTP--glucose-1-phosphate uridylyltransferase: galU (KZE55_02745).
  N-Acetyl-alpha-D-glucosamine 1-phosphate => UDP-N-acetyl-alpha-D-glucosamine. UTP + N-Acetyl-alpha-D-glucosamine 1-phosphate <=> Diphosphate + UDP-N-acetyl-alpha-D-glucosamine (R00416, EC 2.7.7.23). Catalysed by bifunctional UDP-N-acetylglucosamine pyrophosphorylase / glucosamine-1-phosphate N-acetyltransferase: glmU (KZE55_01880).

## Other genes on the map
  galE (KZE55_02625): UDP-glucose 4-epimerase GalE [K01784; EC 5.1.3.2]
  KZE55_05975: GDP-mannose 4,6-dehydratase [K01784; EC 5.1.3.2]
  glf (KZE55_07365): UDP-galactopyranose mutase [K01854; EC 5.4.99.9]
  manA (KZE55_01660): mannose-6-phosphate isomerase, class I [K01809; EC 5.3.1.8]

This pathway is O-Antigen nucleotide sugar biosynthesis - Limosilactobacillus panis.
KEGG pathway lpas00541
Class: Metabolism > Glycan biosynthesis and metabolism

## Modules complete in this genome
  dTDP-L-Rha biosynthesis, Glc-1P => dTDP-L-Rha (M00793)
